Model Exported from COBRA Toolbox (emilpaulitz/PCM): terpenoid backbone biosynthesis, MEP/DOXP pathway
Organism: Adiantum capillus-veneris
6 reactions and 5 genes.

reaction | equation | compartment | EC | gene rule | PMID
1-deoxy-D-xylulose-5-phosphate_isomeroreductase | NADP+ + 2-C-Methyl-D-erythritol_4-phosphate <-> NADPH + H+, proton + 1-Deoxy-D-xylulose_5-phosphate | chloroplast | 1.1.1.267 | DXR [GOP47_0024326] | -
1-deoxy-D-xylulose-5-phosphate_synthase | Pyruvate + H+, proton + Glyceraldehyde 3-phosphate -> CO2, carbon dioxide + 1-Deoxy-D-xylulose_5-phosphate | chloroplast | 2.2.1.7 | - | -
2-C-methyl-D-erythritol 4-phosphate cytidylyltransferase | Cytidine triphosphate + H+, proton + 2-C-Methyl-D-erythritol_4-phosphate <-> Diphosphate, Pyrophosphate + 4-Cytidine_5-diphospho-2-C-methyl-D-erythritol | chloroplast | 2.7.7.60 | ISPD [GOP47_0013265] | -
CDP-ME_kinase | Adenosine 5-triphosphate + 4-Cytidine_5-diphospho-2-C-methyl-D-erythritol -> Adenosine 5-diphosphate + H+, proton + 2-Phospho-4-cytidine_5-diphospho-2-C-methyl-D-erythritol | chloroplast | 2.7.1.148 | CDPMEK [GOP47_0005326] | -
(E)-4-hydroxy-3-methylbut-2-enyl-diphosphate synthase | H+, proton + 2 Reduced ferredoxin + 2-C-Methyl-D-erythritol 2 4-cyclodiphosphate -> H2O, water + 2 Oxidized ferredoxin + [PR0101] 1-Hydroxy-2-methyl-2-butenyl_4-diphosphate | chloroplast | 1.17.7.1 | lcl_JABFUD020000005.1_prot_KAI5079996.1_1022 | -
dimethylallyltranstransferase_d0 | [PR0101] Isopentenyl_diphosphate + Dimethylallyl_diphosphate -> Diphosphate, Pyrophosphate + Geranyl_diphosphate | chloroplast | 2.5.1.1 | LOC147465940 [GOP47_0000798] | -